Companilactobacillus allii WiKim39
==================================

Carbohydrate-active enzymes of this genome, by CAZy family (locus or protein name [GenBank protein]).
Taxonomy ID: 1847728
Lineage: cellular organisms; Bacteria; Bacillati; Bacillota; Bacilli; Lactobacillales; Lactobacillaceae; Companilactobacillus
Glycoside Hydrolases (GH) in 40 proteins; GlycosylTransferases (GT) in 34 proteins; Carbohydrate Esterases (CE) in 2 proteins; Carbohydrate-Binding Modules (CBM) in 3 proteins

GH1
  M5C72_11820 [USQ68516.1]
  M5C72_12255 [USQ68598.1]
  M5C72_01515 [USQ68939.1]
  M5C72_07680 (LacG) [USQ67765.1]
  M5C72_07770 [USQ67782.1]
  M5C72_07765 [USQ67781.1]
  M5C72_02340 [USQ69096.1]
  M5C72_11320 (LacG) [USQ68421.1]
  M5C72_11105 [USQ68383.1]
  M5C72_11620 [USQ68478.1]
GH3
  M5C72_09310 [USQ68074.1]
GH4
  M5C72_04220 [USQ69444.1]
GH13
  M5C72_00745 [USQ68794.1]
  M5C72_06525 [USQ67542.1]
  M5C72_06495 [USQ67536.1]
  M5C72_11740 [USQ68501.1]
  M5C72_06520 [USQ67541.1]
  M5C72_06490 [USQ67535.1]
  M5C72_11280 [USQ68413.1]
GH25
  M5C72_05120 [USQ69602.1]
  M5C72_07015 [USQ67635.1]
  M5C72_06385 [USQ67515.1]
GH32
  M5C72_12170 [USQ68581.1]
  M5C72_09140 [USQ68041.1]
GH38
  M5C72_11695 [USQ68493.1]
GH65
  M5C72_06535 [USQ67544.1]
GH73
  M5C72_01940 [USQ69019.1]
  M5C72_02995 [USQ69220.1]
GH73+CBM50+CBM50
  M5C72_04685 [USQ69522.1]
GH78
  M5C72_11645 [USQ68483.1]
GH126
  M5C72_08810 [USQ67980.1]
GH170
  M5C72_11220 [USQ68403.1]
  M5C72_07750 [USQ67778.1]
  M5C72_06955 [USQ67623.1]
  M5C72_00330 [USQ68718.1]
GHnc
  M5C72_05055 [USQ69589.1]
  M5C72_07075 [USQ67647.1]
  M5C72_02785 [USQ69181.1]
GT2
  M5C72_02225 [USQ69074.1]
  M5C72_03315 [USQ69278.1]
  M5C72_06475 [USQ67532.1]
  M5C72_12460 [USQ68636.1]
  M5C72_10885 [USQ68342.1]
  M5C72_08795 [USQ69889.1]
  M5C72_02935 [USQ69209.1]
  M5C72_02320 [USQ69092.1]
  M5C72_02100 (fragment) [USQ69050.1]
  M5C72_02220 [USQ69073.1]
  M5C72_04795 [USQ69540.1]
GT4
  M5C72_02105 [USQ69051.1]
  M5C72_02095 [USQ69049.1]
  M5C72_04485 [USQ69493.1]
  M5C72_02210 [USQ69071.1]
  M5C72_02910 [USQ69204.1]
  M5C72_04490 [USQ69494.1]
  M5C72_02090 [USQ69048.1]
  M5C72_02215 [USQ69072.1]
GT5
  M5C72_00735 (GlgA) [USQ68792.1]
GT8
  M5C72_02060 [USQ69042.1]
GT26
  M5C72_02905 [USQ69203.1]
GT28
  M5C72_08135 (MurG) [USQ67851.1]
GT32
  M5C72_02230 [USQ69075.1]
GT35
  M5C72_00740 [USQ68793.1]
GT51
  M5C72_00095 [USQ68676.1]
  M5C72_09695 [USQ68117.1]
  M5C72_06830 [USQ67601.1]
  M5C72_05195 [USQ69616.1]
  M5C72_12600 [USQ69926.1]
GT119
  M5C72_08270 [USQ67878.1]
  M5C72_07970 [USQ67818.1]
GT122
  M5C72_02190 [USQ69067.1]
GT125
  M5C72_02110 [USQ69052.1]
CE7
  M5C72_00265 [USQ68706.1]
CE9
  M5C72_02285 (NagA) [USQ69085.1]
CBM34+GH13
  M5C72_06515 [USQ67540.1]
CBM48+GH13
  M5C72_00720 (GlgB) [USQ68790.1]